Valine, leucine and isoleucine degradation - Enterobacter chengduensis
KEGG pathway echg00280
Organism: Enterobacter chengduensis (Prokaryotes > Bacteria > Enterobacteria > Enterobacter)
The steps and any description are KEGG's general ones. This genome's genes are matched to them by orthology.
Class: Metabolism > Amino acid metabolism

[Reactions]
* L-Leucine <=> 4-Methyl-2-oxopentanoate. L-Leucine + 2-Oxoglutarate <=> 4-Methyl-2-oxopentanoate + L-Glutamate (R01090, EC 2.6.1.42). Catalysed by branched-chain amino acid aminotransferase: ilvE (FY206_23735).
* Enzyme N6-(dihydrolipoyl)lysine => Enzyme N6-(lipoyl)lysine. Enzyme N6-(dihydrolipoyl)lysine + NAD+ <=> Enzyme N6-(lipoyl)lysine + NADH + H+ (R07618, EC 1.8.1.4). Catalysed by dihydrolipoyl dehydrogenase: lpdA (FY206_04430).
* 2-Methylbut-2-enoyl-CoA => (2S,3S)-3-Hydroxy-2-methylbutanoyl-CoA. (2S,3S)-3-Hydroxy-2-methylbutanoyl-CoA <=> 2-Methylbut-2-enoyl-CoA + H2O (R04204, EC 4.2.1.17). Catalysed by enoyl-CoA hydratase: FY206_11735; 3-hydroxyacyl-CoA dehydrogenase / enoyl-CoA hydratase / 3-hydroxybutyryl-CoA epimerase: fadJ (FY206_17410); 3-hydroxyacyl-CoA dehydrogenase / enoyl-CoA hydratase / 3-hydroxybutyryl-CoA epimerase / enoyl-CoA isomerase: fadB (FY206_23405).
* (2S,3S)-3-Hydroxy-2-methylbutanoyl-CoA <=> 2-Methylacetoacetyl-CoA. (2S,3S)-3-Hydroxy-2-methylbutanoyl-CoA + NAD+ <=> 2-Methylacetoacetyl-CoA + NADH + H+ (R04203, EC 1.1.1.35). Catalysed by 3-hydroxyacyl-CoA dehydrogenase / enoyl-CoA hydratase / 3-hydroxybutyryl-CoA epimerase: fadJ; 3-hydroxyacyl-CoA dehydrogenase / enoyl-CoA hydratase / 3-hydroxybutyryl-CoA epimerase / enoyl-CoA isomerase: fadB.
* 2-Methylacetoacetyl-CoA => Propanoyl-CoA + Acetyl-CoA. Propanoyl-CoA + Acetyl-CoA <=> CoA + 2-Methylacetoacetyl-CoA (R00927, EC 2.3.1.16). Catalysed by acetyl-CoA acyltransferase: fadI (FY206_17415), fadA (FY206_23410).
* Acetyl-CoA <=> Acetoacetyl-CoA. 2 Acetyl-CoA <=> CoA + Acetoacetyl-CoA (R00238, EC 2.3.1.16, 2.3.1.9). Catalysed by acetyl-CoA C-acetyltransferase: FY206_19910; acetyl-CoA acyltransferase: fadI, fadA.
* 2-Methylprop-2-enoyl-CoA => (S)-3-Hydroxyisobutyryl-CoA. 2-Methylprop-2-enoyl-CoA + H2O <=> (S)-3-Hydroxyisobutyryl-CoA (R04224, EC 4.2.1.17). Catalysed by enoyl-CoA hydratase: FY206_11735; 3-hydroxyacyl-CoA dehydrogenase / enoyl-CoA hydratase / 3-hydroxybutyryl-CoA epimerase: fadJ; 3-hydroxyacyl-CoA dehydrogenase / enoyl-CoA hydratase / 3-hydroxybutyryl-CoA epimerase / enoyl-CoA isomerase: fadB.
* 3-Methylcrotonyl-CoA <=> 3-Hydroxyisovaleryl-CoA. 3-Hydroxyisovaleryl-CoA <=> 3-Methylcrotonyl-CoA + H2O (R04137, EC 4.2.1.17). Catalysed by enoyl-CoA hydratase: FY206_11735; 3-hydroxyacyl-CoA dehydrogenase / enoyl-CoA hydratase / 3-hydroxybutyryl-CoA epimerase: fadJ; 3-hydroxyacyl-CoA dehydrogenase / enoyl-CoA hydratase / 3-hydroxybutyryl-CoA epimerase / enoyl-CoA isomerase: fadB.
* L-Valine <=> 3-Methyl-2-oxobutanoic acid. L-Valine + 2-Oxoglutarate <=> 3-Methyl-2-oxobutanoic acid + L-Glutamate (R01214, EC 2.6.1.42). Catalysed by branched-chain amino acid aminotransferase: ilvE.
* 2-Methyl-3-oxopropanoate => Propanoyl-CoA. 2-Methyl-3-oxopropanoate + CoA + NAD+ <=> Propanoyl-CoA + CO2 + NADH + H+ (R00922, EC 1.2.1.27). Catalysed by malonate-semialdehyde dehydrogenase (acetylating) / methylmalonate-semialdehyde dehydrogenase: FY206_18145.
* L-Isoleucine <=> (S)-3-Methyl-2-oxopentanoic acid. L-Isoleucine + 2-Oxoglutarate <=> (S)-3-Methyl-2-oxopentanoic acid + L-Glutamate (R02199, EC 2.6.1.42). Catalysed by branched-chain amino acid aminotransferase: ilvE.
* L-3-Aminoisobutanoate <=> (S)-Methylmalonate semialdehyde. L-3-Aminoisobutanoate + 2-Oxoglutarate <=> (S)-Methylmalonate semialdehyde + L-Glutamate (R04188, EC 2.6.1.22). Catalysed by 4-aminobutyrate aminotransferase / (S)-3-amino-2-methylpropionate transaminase / 5-aminovalerate transaminase: FY206_15890.
